Lysine biosynthesis I

Organism: Selaginella moellendorffii
Source: Plant Reactome R-SMO-1119273; GO: obsolete L-lysine biosynthetic process via diaminopimelate and N-succinyl-2-amino-6-ketopimelate (GO:0033359)

Inferred computationally, by protein orthology, from the curated rice pathway; names of forms and residue numbers follow that pathway's proteins.

Part of: Amino acid biosynthesis

Steps, following the curated links (steps without a link are placed after those that make their inputs):

Reaction 1: aspartate kinase
L-Asp + ATP -> L-aspartyl-4-phosphate + ADP
Location: cytosol
Enzyme or catalyst: aspartate kinase, aspartate kinase activity (EC 2.7.2.4)
Where:
  L-Asp = L-aspartate(1-)
  L-aspartyl-4-phosphate = 4-phospho-L-aspartic acid
  aspartate kinase = any of Homologues of aspartokinase (LOC_OS03G63330.1), Homologues of bifunctional aspartokinase/homoserine dehydrogenase (LOC_OS08G25390.1)
  Homologues of aspartokinase (LOC_OS03G63330.1) = any of LOC9650221, LOC9655692
  Homologues of bifunctional aspartokinase/homoserine dehydrogenase (LOC_OS08G25390.1) = any of LOC9655342, LOC9640288
Followed by: step 2
Leads on, in another pathway, to: aspartate-semialdehyde dehydrogenase plastidic (in Lysine biosynthesis VI)

Reaction 2: aspartate-semialdehyde dehydrogenase
L-aspartyl-4-phosphate + NADPH + H+ -> L-aspartate-semialdehyde + NADP+ + Pi
Location: cytosol
Enzyme or catalyst: aspartate-semialdehyde dehydrogenase, aspartate-semialdehyde dehydrogenase (NADP+) activity (EC 1.2.1.11)
Where:
  L-aspartate-semialdehyde = L-aspartic 4-semialdehyde
  aspartate-semialdehyde dehydrogenase = any of Homologues of semialdehyde dehydrogenase (LOC_OS03G42110.1), Homologues of semialdehyde dehydrogenase (LOC_OS03G55280.1)
  Homologues of semialdehyde dehydrogenase (LOC_OS03G42110.1) = any of LOC9645361, LOC9647423
  Homologues of semialdehyde dehydrogenase (LOC_OS03G55280.1) = any of LOC9631941, LOC9631282
Followed by: step 3
Leads on, in another pathway, to: homoserine dehydrogenase (in Homoserine biosynthesis)

Reaction 3: dihydrodipicolinate synthase
L-aspartate-semialdehyde + PYR -> L-2,3-dihydrodipicolinate + 2 H2O
Location: cytosol
Enzyme or catalyst: Homologues of dihydrodipicolinate synthase (LOC_OS04G48540.1), 4-hydroxy-tetrahydrodipicolinate synthase activity (EC 4.3.3.7)
Where:
  PYR = pyruvate
  L-2,3-dihydrodipicolinate = (S)-2,3-dihydrodipicolinic acid
  Homologues of dihydrodipicolinate synthase (LOC_OS04G48540.1) = any of LOC9633933, LOC9661951
Followed by: step 4
Leads on, in another pathway, to: dihydrodipicolinate reductase plastidic (in Lysine biosynthesis VI)

Reaction 4: dihydrodipicolinate reductase
L-2,3-dihydrodipicolinate + NAD(P)H + H+ -> tetrahydrodipicolinate + NAD(P)+
Location: cytosol
Enzyme or catalyst: dihydrodipicolinate reductase, 4-hydroxy-tetrahydrodipicolinate reductase activity (EC 1.17.1.8)
Where:
  NAD(P)H = any of NADH, NADPH
  tetrahydrodipicolinate = (S)-2,3,4,5-tetrahydrodipicolinate(2-)
  NAD(P)+ = any of NAD+, NADP+
  dihydrodipicolinate reductase = any of Homologues of dihydrodipicolinate reductase (LOC_OS03G02570.1), Homologues of semialdehyde dehydrogenase (LOC_OS03G42110.1), Homologues of dihydrodipicolinate reductase (LOC_OS02G24020.1), Homologues of uncharacterized protein ycf39 (LOC_OS08G44000.1), Homologues of glyceraldehyde-3-phosphate dehydrogenase (LOC_OS04G40950.1), Homologues of glyceraldehyde-3-phosphate dehydrogenase (LOC_OS06G45590.1), Homologues of glyceraldehyde-3-phosphate dehydrogenase (LOC_OS08G03290.1)
  Homologues of dihydrodipicolinate reductase (LOC_OS03G02570.1) = any of LOC9634709, LOC9632515
  Homologues of dihydrodipicolinate reductase (LOC_OS02G24020.1) = any of LOC9652404, LOC9653307
  Homologues of uncharacterized protein ycf39 (LOC_OS08G44000.1) = any of LOC9629466, LOC9637341
  Homologues of glyceraldehyde-3-phosphate dehydrogenase (LOC_OS04G40950.1) = any of LOC9650297, LOC9646353
  Homologues of glyceraldehyde-3-phosphate dehydrogenase (LOC_OS06G45590.1) = any of LOC9654004, LOC9634268
  Homologues of glyceraldehyde-3-phosphate dehydrogenase (LOC_OS08G03290.1) = any of LOC9650297, LOC9646353
Leads on, in another pathway, to: diaminopimelate aminotransferase plastidic (in Lysine biosynthesis VI)

Reaction 5: diaminopimelate decarboxylase
meso-diaminopimelate -> CO2 + L-Lys
Location: cytosol
Enzyme or catalyst: LOC9660416, diaminopimelate decarboxylase activity (EC 4.1.1.20)
Where:
  meso-diaminopimelate = meso-2,6-diaminopimelic acid
  L-Lys = L-lysinium(1+)

Genes (21): LOC9629466, LOC9631282, LOC9631941, LOC9632515, LOC9633933, LOC9634268, LOC9634709, LOC9637341, LOC9640288, LOC9645361, LOC9646353, LOC9647423, LOC9650221, LOC9650297, LOC9652404, LOC9653307, LOC9654004, LOC9655342, LOC9655692, LOC9660416, LOC9661951